NAD(+) biosynthesis in Algoriphagus formosus

Class: Cofactor biosynthesis. Proteins placed by automatic annotation (unreviewed entries).

Sub-pathway: nicotinate D-ribonucleotide from nicotinate
Step 1 of 1: nicotinate phosphoribosyltransferase (EC 6.3.4.21). Genes: E1898_13955 (A0A4R5UU53)
  5-phospho-alpha-D-ribose 1-diphosphate + nicotinate + ATP + H2O = nicotinate beta-D-ribonucleotide + ADP + phosphate + diphosphate [RHEA:36163]

Sub-pathway: quinolinate from L-kynurenine
Step 1 of 3: kynurenine 3-monooxygenase (EC 1.14.13.9). Genes: kmo (E1898_10775, A0A4R5UXV5)
  L-kynurenine + NADPH + O2 + H(+) = 3-hydroxy-L-kynurenine + NADP(+) + H2O [RHEA:20545]
Step 2 of 3: kynureninase (EC 3.7.1.3). Genes: kynU (E1898_10780, A0A4R5UXR8)
  3-hydroxy-L-kynurenine + H2O = 3-hydroxyanthranilate + L-alanine + H(+) [RHEA:25143]
  L-kynurenine + H2O = anthranilate + L-alanine + H(+) [RHEA:16813]
Step 3 of 3: 3-hydroxyanthranilate 3,4-dioxygenase (EC 1.13.11.6). Genes: nbaC (E1898_10785, A0A4R5UXR9)
  3-hydroxyanthranilate + O2 = (2Z,4Z)-2-amino-3-carboxymuconate 6-semialdehyde [RHEA:17953]

Sub-pathway: nicotinate D-ribonucleotide from quinolinate
Step 1 of 1: nicotinate-nucleotide diphosphorylase (carboxylating) (EC 2.4.2.19). Genes: nadC (E1898_11165, A0A4R5UYJ2)
  nicotinate beta-D-ribonucleotide + CO2 + diphosphate = quinolinate + 5-phospho-alpha-D-ribose 1-diphosphate + 2 H(+) [RHEA:12733]

Sub-pathway: deamido-NAD(+) from nicotinate D-ribonucleotide
Step 1 of 1: nicotinate-nucleotide adenylyltransferase (EC 2.7.7.18). Genes: nadD (E1898_01680, A0A4R5VCR0)
  nicotinate beta-D-ribonucleotide + ATP + H(+) = deamido-NAD(+) + diphosphate [RHEA:22860]

Sub-pathway: NAD(+) from deamido-NAD(+) (L-Gln route)
Step 1 of 1: NAD(+) synthase (glutamine-hydrolyzing) (EC 6.3.5.1). Genes: nadE (E1898_18680, A0A4R5USF4)
  deamido-NAD(+) + L-glutamine + ATP + H2O = L-glutamate + AMP + diphosphate + NAD(+) + H(+) [RHEA:24384]
